Glycosylphosphatidylinositol-anchor biosynthesis in Helianthus annuus

Class: Glycolipid biosynthesis. Proteins placed by automatic annotation (unreviewed entries).

Other members. Genes: HannXRQ_Chr17g0550591 (A0A251RQ84), HannXRQ_Chr17g0554761 (A0A251RR20), HannXRQ_Chr17g0561891 (A0A251RSQ0), HannXRQ_Chr16g0499441 (A0A251RVT3), HannXRQ_Chr15g0480201 (A0A251SA86), HannXRQ_Chr14g0454151 (A0A251SKS6), HannXRQ_Chr11g0323321 (A0A251T815), HannXRQ_Chr10g0298641 (A0A251TLE6), HannXRQ_Chr09g0265861 (A0A251TYY1), HannXRQ_Chr07g0189551 (A0A251UB94), HannXRQ_Chr07g0196751 (A0A251UCG0), HannXRQ_Chr05g0163421 (A0A251UU20), SETH1 (HannXRQ_Chr04g0115041, A0A251UZJ3), HannXRQ_Chr03g0061381 (A0A251V4Y7), PNT1 (HannXRQ_Chr03g0066861, A0A251V6R7), HannXRQ_Chr03g0083581 (A0A251VA67), HannXRQ_Chr03g0085661 (A0A251VAQ4), HannXRQ_Chr01g0015131 (A0A251VP09), SETH2 (HannXRQ_Chr01g0023931, A0A251VS02)
